A KEGG organism pathway
Organism: Thermosulfurimonas marina (Prokaryotes > Bacteria > Thermodesulfobacteriota > Thermosulfurimonas)
The steps and any description are KEGG's general ones. This genome's genes are matched to them by orthology.

## Reaction sequence 1
Step 1: alpha-D-Glucose => alpha-D-Glucose 6-phosphate. ATP + alpha-D-Glucose <=> ADP + alpha-D-Glucose 6-phosphate (R01786, EC 2.7.1.2). Catalysed by glucokinase: FVE67_06435.
Step 2: alpha-D-Glucose 6-phosphate <=> D-Fructose 6-phosphate (R13199, EC 5.3.1.9). Catalysed by glucose-6-phosphate isomerase: FVE67_07140.
Step 3: D-Fructose 6-phosphate => D-Fructose 1,6-bisphosphate. ATP + D-Fructose 6-phosphate <=> ADP + D-Fructose 1,6-bisphosphate (R00756, EC 2.7.1.11). Catalysed by 6-phosphofructokinase 1: FVE67_06490.
Step 4: D-Fructose 1,6-bisphosphate <=> Glycerone phosphate + D-Glyceraldehyde 3-phosphate (R01068, EC 4.1.2.13). Catalysed by fructose 1,6-bisphosphate aldolase/phosphatase: FVE67_02370; fructose-bisphosphate aldolase, class II: FVE67_06495.
Step 5: Glycerone phosphate <=> D-Glyceraldehyde 3-phosphate. D-Glyceraldehyde 3-phosphate <=> Glycerone phosphate (R01015, EC 5.3.1.1). Catalysed by triosephosphate isomerase (TIM): FVE67_00115.
Step 6: D-Glyceraldehyde 3-phosphate <=> 3-Phospho-D-glyceroyl phosphate. D-Glyceraldehyde 3-phosphate + Orthophosphate + NAD+ <=> 3-Phospho-D-glyceroyl phosphate + NADH + H+ (R01061, EC 1.2.1.12). Catalysed by glyceraldehyde 3-phosphate dehydrogenase (phosphorylating): gap (FVE67_09145), FVE67_00010.
Step 7: 3-Phospho-D-glyceroyl phosphate <=> 3-Phospho-D-glycerate. ATP + 3-Phospho-D-glycerate <=> ADP + 3-Phospho-D-glyceroyl phosphate (R01512, EC 2.7.2.3). Catalysed by phosphoglycerate kinase: FVE67_00015.
Step 8: 3-Phospho-D-glycerate <=> 2-Phospho-D-glycerate. 2-Phospho-D-glycerate <=> 3-Phospho-D-glycerate (R01518, EC 5.4.2.12). Catalysed by 2,3-bisphosphoglycerate-independent phosphoglycerate mutase: FVE67_05100; 2,3-bisphosphoglycerate-independent phosphoglycerate mutase: FVE67_08775.
Step 9: 2-Phospho-D-glycerate <=> Phosphoenolpyruvate. 2-Phospho-D-glycerate <=> Phosphoenolpyruvate + H2O (R00658, EC 4.2.1.11). Catalysed by enolase 1/2/3: FVE67_07755.
Step 10: Phosphoenolpyruvate => Pyruvate. ATP + Pyruvate <=> ADP + Phosphoenolpyruvate (R00200, EC 2.7.1.40). Catalysed by pyruvate kinase: pyk (FVE67_03805).

## Further reactions
  D-Fructose 1,6-bisphosphate => D-Fructose 6-phosphate. D-Fructose 1,6-bisphosphate + H2O <=> D-Fructose 6-phosphate + Orthophosphate (R00762, EC 3.1.3.11). Catalysed by fructose 1,6-bisphosphate aldolase/phosphatase: FVE67_02370.
  Pyruvate <=> Acetyl-CoA. 2 Reduced ferredoxin + Acetyl-CoA + CO2 + 2 H+ <=> 2 Oxidized ferredoxin + Pyruvate + CoA (R01196, EC 1.2.7.1, 1.2.7.11). Catalysed by pyruvate ferredoxin oxidoreductase alpha subunit: porA (FVE67_02160); pyruvate ferredoxin oxidoreductase beta subunit: FVE67_02155; pyruvate ferredoxin oxidoreductase delta subunit: FVE67_02165; pyruvate ferredoxin oxidoreductase gamma subunit: FVE67_02170; 2-oxoglutarate/2-oxoacid ferredoxin oxidoreductase subunit alpha: vorB (FVE67_04020), FVE67_06000; 2-oxoglutarate/2-oxoacid ferredoxin oxidoreductase subunit beta: FVE67_04015, FVE67_05995.
  beta-D-Glucose => beta-D-Glucose 6-phosphate. ATP + beta-D-Glucose <=> ADP + beta-D-Glucose 6-phosphate (R01600, EC 2.7.1.2). Catalysed by glucokinase: FVE67_06435.
  alpha-D-Glucose 6-phosphate <=> beta-D-Glucose 6-phosphate (R02739, EC 5.3.1.9). Catalysed by glucose-6-phosphate isomerase: FVE67_07140.
  alpha-D-Glucose 6-phosphate <=> beta-D-Fructose 6-phosphate (R02740, EC 5.3.1.9). Catalysed by glucose-6-phosphate isomerase: FVE67_07140.
  Pyruvate <=> Phosphoenolpyruvate. ATP + Pyruvate + H2O <=> AMP + Phosphoenolpyruvate + Orthophosphate (R00199, EC 2.7.9.2). Catalysed by pyruvate, water dikinase: ppsA (FVE67_01270).
  Pyruvate <=> Phosphoenolpyruvate. ATP + Pyruvate + Orthophosphate <=> AMP + Phosphoenolpyruvate + Diphosphate (R00206, EC 2.7.9.1). Catalysed by pyruvate, orthophosphate dikinase: FVE67_00005.
  Acetyl-CoA => Acetate. ATP + Acetate + CoA <=> ADP + Acetyl-CoA + Orthophosphate (R00229, EC 6.2.1.13). Catalysed by acetate---CoA ligase (ADP-forming): FVE67_00030.
  Acetate => Acetyl-CoA. ATP + Acetate + CoA <=> AMP + Diphosphate + Acetyl-CoA (R00235, EC 6.2.1.1). Catalysed by acetyl-CoA synthetase: acs (FVE67_03640).
  D-Glucose 1-phosphate <=> alpha-D-Glucose 6-phosphate (R00959, EC 5.4.2.2). Catalysed by phosphomannomutase / phosphoglucomutase: FVE67_07795.

This pathway is Glycolysis / Gluconeogenesis - Thermosulfurimonas marina.
KEGG pathway tmai00010
Class: Metabolism > Carbohydrate metabolism

Glycolysis is the process of converting glucose into pyruvate and generating small amounts of ATP (energy) and NADH (reducing power). It is a central pathway that produces important precursor metabolites: six-carbon compounds of glucose-6P and fructose-6P and three-carbon compounds of glycerone-P, glyceraldehyde-3P, glycerate-3P, phosphoenolpyruvate, and pyruvate. Acetyl-CoA, another important precursor metabolite, is produced by oxidative decarboxylation of pyruvate. When the enzyme genes of this pathway are examined in completely sequenced genomes, the reaction steps of three-carbon compounds from glycerone-P to pyruvate form a conserved core module, which is found in almost all organisms and which sometimes contains operon structures in bacterial genomes. Gluconeogenesis is a synthesis pathway of glucose from noncarbohydrate precursors. It is essentially a reversal of glycolysis with minor variations of alternative paths.

## Modules complete in this genome
  Glycolysis, core module involving three-carbon compounds (M00002)
  Glycolysis (Embden-Meyerhof pathway), glucose => pyruvate (M00001)
  Pyruvate oxidation, pyruvate => acetyl-CoA (M00307)
